Organism: Glycine max
Source: MapMan bin assignment (MapMan store resource 533)

Component (1):
LOC100306453

Component (3):
LOC100797277, LOC100818702, LOC100810647

MapMan bin: RNA processing > mRNA silencing > transacting siRNA pathway > DRB4-DRB7.1 dsRNA-binding regulator complex
Identifier: 16.5.1.5
Parent bin: RNA processing > mRNA silencing > transacting siRNA pathway
Child terms with annotated genes: RNA processing > mRNA silencing > transacting siRNA pathway > DRB4-DRB7.1 dsRNA-binding regulator complex > component DRB4 (1); RNA processing > mRNA silencing > transacting siRNA pathway > DRB4-DRB7.1 dsRNA-binding regulator complex > component DRB7 (3)
